# Quorum sensing - Companilactobacillus futsaii
KEGG pathway lft02024
Organism: Companilactobacillus futsaii (Prokaryotes > Bacteria > Bacilli > Companilactobacillus)
Derived from the reference map by orthology, which does not show that the pathway is active here.
Class: Cellular Processes > Cellular community - prokaryotes

Interactions and regulation (reference wiring, genes placed by orthology)
Key: -> activation, -| inhibition, => induced expression, =| repressed expression, --- binding, -+- dissociation, ..> indirect effect, -/- lost interaction, ... state change.
FG051_11425 [agrC] -> FG051_11430 [agrA] (phosphorylation)
FG051_11430 [agrA] => FG051_11430 [agrA]; FG051_11425 [agrC]
Oxygen -> FG051_04140 [ciaH]
FG051_04140 [ciaH] -> FG051_04145 [ciaR] (phosphorylation)
FG051_11430 [agrA] => FG051_11410 [blpA]; FG051_11405 [blpB]
FG051_04945 [luxS] is linked to R-THMF (relation type not given)

Genes
FG051_04945: S-ribosylhomocysteine lyase [K07173; EC 4.4.1.21]
FG051_11770: amino acid permease [K20265]
FG051_12690: extracellular solute-binding protein [K02055]
FG051_12700: ABC transporter substrate-binding protein [K02055]
FG051_12710: ABC transporter permease [K02053]
FG051_12715: ABC transporter permease [K02054]
FG051_12705: ABC transporter ATP-binding protein [K02052]
ribD (FG051_07100): bifunctional diaminohydroxyphosphoribosylaminopyrimidine deaminase/5-amino-6-(5-phosphoribosylamino)uracil reductase RibD [K11752; EC 3.5.4.26, 1.1.1.193]
FG051_09775: DMT family transporter [K09936]
FG051_11425: GHKL domain-containing protein [K07706; EC 2.7.13.3]
FG051_11430: response regulator transcription factor [K07707]
FG051_04140: HAMP domain-containing histidine kinase [K14982; EC 2.7.13.3]
FG051_04145: response regulator transcription factor [K14983]
FG051_00300: peptide ABC transporter substrate-binding protein [K15580]
FG051_00295: ABC transporter permease [K15581]
FG051_00290: ABC transporter permease [K15582]
FG051_00285: ABC transporter ATP-binding protein [K15583]
FG051_00280: ABC transporter ATP-binding protein [K10823]
FG051_11410: peptide cleavage/export ABC transporter [K20344]
FG051_11405: bacteriocin secretion accessory protein [K20345]
lacD (FG051_00570): tagatose-bisphosphate aldolase [K01635; EC 4.1.2.40]
yidC (FG051_04695): membrane protein insertase YidC [K03217]
yidC (FG051_12730): membrane protein insertase YidC [K03217]
secE (FG051_09580): preprotein translocase subunit SecE [K03073]
secG (FG051_03885): preprotein translocase subunit SecG [K03075]
secY (FG051_10060): preprotein translocase subunit SecY [K03076]
yajC (FG051_09265): preprotein translocase subunit YajC [K03210]
secA (FG051_03640): preprotein translocase subunit SecA [K03070; EC 7.4.2.8]
ftsY (FG051_05010): signal recognition particle-docking protein FtsY [K03110]
FG051_05020: signal recognition particle protein [K03106; EC 3.6.5.4]
